# Vancomycin resistance - Chlamydia pecorum PV3056/3
KEGG pathway cpeo01502
Organism: Chlamydia pecorum PV3056/3 (Prokaryotes > Bacteria > Chlamydiota > Chlamydia)
Projected from a reference pathway through KEGG orthologs, so not all of it need apply to this organism.
Class: Human Diseases > Drug resistance: antimicrobial

[Genes]
  murC (CPE1_0817): bifunctional D-alanyl-alanine synthetase A/UDP-N-acetylmuramate--alanine ligase [K01921; EC 6.3.2.4]
  murF (CPE1_0823): UDP-N-acetylmuramoyl-tripeptide--D-alanyl-D-alanine ligase [K01929; EC 6.3.2.10]
  mraY (CPE1_0822): phospho-N-acetylmuramoyl-pentapeptide-transferase [K01000; EC 2.7.8.13]
  murG (CPE1_0818): undecaprenyldiphospho-muramoylpentapeptide beta-N-acetylglucosaminyltransferase [K02563; EC 2.4.1.227]
